# Ubiquitin mediated proteolysis - Diuraphis noxia (Russian wheat aphid)
KEGG pathway dnx04120
Organism: Diuraphis noxia (Russian wheat aphid) (Eukaryotes > Animals > Insects > other Insecta)
Genes are placed on KEGG's reference pathway by orthology. The organism may not use every step.
Class: Genetic Information Processing > Folding, sorting and degradation

Protein ubiquitination plays an important role in eukaryotic cellular processes. It mainly functions as a signal for 26S proteasome dependent protein degradation. The addition of ubiquitin to proteins being degraded is performed by a reaction cascade consisting of three enzymes, named E1 (ubiquitin activating enzyme), E2 (ubiquitin conjugating enzyme), and E3 (ubiquitin ligase). Each E3 has specificity to its substrate, or proteins to be targeted by ubiquitination. Many E3s are discovered in eukaryotes and they are classified into four types: HECT type, U-box type, single RING-finger type, and multi-subunit RING-finger type. Multi-subunit RING-finger E3s are exemplified by cullin-Rbx E3s and APC/C. They consist of a RING-finger-containing subunit (RBX1 or RBX2) that functions to bind E2s, a scaffold-like cullin molecule, adaptor proteins, and a target recognizing subunit that binds substrates.

## Genes
  RpL40 (107166069): ubiquitin-60S ribosomal protein L40 [K02927]
  107166021: ubiquitin-like [K02977]
  107167928: ubiquitin-like [K02977]
  Uba1 (107173723): ubiquitin-like modifier-activating enzyme 1 [K03178; EC 6.2.1.45]
  Aos1 (107173081): SUMO-activating enzyme subunit 1 [K10684; EC 6.2.1.45]
  Uba2 (107163938): SUMO-activating enzyme subunit 2 [K10685; EC 6.2.1.45]
  Uba3 (107169124): nedd8-activating enzyme E1 catalytic subunit [K10686; EC 6.2.1.64]
  107172405: ubiquitin-conjugating enzyme E2-17 kDa [K10573; EC 2.3.2.23]
  vih (107168234): probable ubiquitin-conjugating enzyme E2 C [K06688; EC 2.3.2.23]
  eff (107165406): ubiquitin-conjugating enzyme E2-17 kDa [K06689; EC 2.3.2.23]
  Ubc2 (107164844): ubiquitin-conjugating enzyme E2-24 kDa [K20217; EC 2.3.2.23]
  Ube2g1 (107166030): ubiquitin-conjugating enzyme E2 G1 [K10575; EC 2.3.2.23]
  Ubc7 (107167307): ubiquitin-conjugating enzyme E2 G2 [K04555; EC 2.3.2.23]
  UbcE2H (107169256): ubiquitin-conjugating enzyme E2 H [K10576; EC 2.3.2.23]
  lwr (107172506): SUMO-conjugating enzyme UBC9-B [K10577]
  107171666: ubiquitin-conjugating enzyme E2 J1-like [K10578; EC 2.3.2.23]
  107173813: ubiquitin-conjugating enzyme E2 J2 [K04554; EC 2.3.2.23]
  Ubc4 (107172385): ubiquitin-conjugating enzyme E2-22 kDa [K04649; EC 2.3.2.23]
  Ubc10 (107169233): ubiquitin-conjugating enzyme E2 L3 [K04552; EC 2.3.2.23]
  UbcE2M (107166515): NEDD8-conjugating enzyme Ubc12 [K10579; EC 2.3.2.34]
  107162003: ubiquitin-conjugating enzyme E2 N [K10580; EC 2.3.2.23]
  107166601: (E3-independent) E2 ubiquitin-conjugating enzyme UBE2O-like [K10581; EC 2.3.2.24]
  107169290: ubiquitin-conjugating enzyme E2 Q2 isoform X1 [K10582; EC 2.3.2.23]
  107168590: ubiquitin-conjugating enzyme E2 R2 [K02207; EC 2.3.2.23]
  107162957: ubiquitin-conjugating enzyme E2 S isoform X1 [K10583; EC 2.3.2.23]
  107164100: probable ubiquitin-conjugating enzyme E2 W-A [K10688; EC 2.3.2.23, 2.3.2.25]
  107164355: ubiquitin-conjugating enzyme E2 W-like [K10688; EC 2.3.2.23, 2.3.2.25]
  107168867: ubiquitin-protein ligase E3B-like [K10588; EC 2.3.2.26]
  107164463: ubiquitin-protein ligase E3C [K10589; EC 2.3.2.26]
  Smurf (107166677): E3 ubiquitin-protein ligase SMURF2 [K04678; EC 2.3.2.26]
  Su(dx) (107169827): E3 ubiquitin-protein ligase Su(dx) [K05633; EC 2.3.2.26]
  ctrip (107164026): E3 ubiquitin-protein ligase TRIP12 [K10590; EC 2.3.2.26]
  Nedd4 (107167213): E3 ubiquitin-protein ligase NEDD4 isoform X1 [K10591; EC 2.3.2.26]
  hyd (107162758): E3 ubiquitin-protein ligase UBR5 isoform X1 [K10593; EC 2.3.2.26]
  107162428: probable E3 ubiquitin-protein ligase HERC1 isoform X1 [K10594; EC 2.3.2.26]
  HERC2 (107169602): E3 ubiquitin-protein ligase HERC2 [K10595; EC 2.3.2.26]
  Herc4 (107163467): LOW QUALITY PROTEIN: probable E3 ubiquitin-protein ligase HERC4 [K10615; EC 2.3.2.26]
  Ube4A (107174075): ubiquitin conjugation factor E4 A [K10596; EC 2.3.2.27]
  Ube4B (107161415): ubiquitin conjugation factor E4 B [K10597; EC 2.3.2.27]
  STUB1 (107167348): STIP1 homology and U box-containing protein 1 [K09561; EC 2.3.2.27]
  107173332: peptidyl-prolyl cis-trans isomerase-like 2 [K10598; EC 5.2.1.8]
  Prp19 (107172488): pre-mRNA-processing factor 19 [K10599; EC 2.3.2.27]
  107168763: RING finger protein 37 isoform X1 [K10600; EC 2.3.2.27]
  107161622: E3 ubiquitin-protein ligase Mdm2-like isoform X1 [K06643; EC 2.3.2.27]
  Cbl (107164289): E3 ubiquitin-protein ligase CBL-B [K04707; EC 2.3.2.27]
  park (107171531): E3 ubiquitin-protein ligase parkin [K04556; EC 2.3.2.31]
  107161639: probable E3 ubiquitin-protein ligase sinah [K04506; EC 2.3.2.27]
  sina (107164187): E3 ubiquitin-protein ligase Siah1 [K04506; EC 2.3.2.27]
  107169294: uncharacterized protein LOC107169294 [K04506; EC 2.3.2.27]
  Traf6 (107165263): TNF receptor-associated factor 6-like [K03175; EC 2.3.2.27]
  107162222: E3 ubiquitin-protein ligase RFWD2-like isoform X1 [K10143; EC 2.3.2.27]
  107166234: death-associated inhibitor of apoptosis 1-like isoform X1 [K16061]
  107173012: death-associated inhibitor of apoptosis 1-like [K16061]
  107165078: E3 SUMO-protein ligase PIAS2-like isoform X1 [K04706; EC 2.3.2.-]
  107167256: E3 SUMO-protein ligase PIAS1-like [K04706; EC 2.3.2.-]
  107167501: E3 SUMO-protein ligase pli1-like [K04706; EC 2.3.2.-]
  107170905: E3 SUMO-protein ligase PIAS1-like [K04706; EC 2.3.2.-]
  107163888: E3 ubiquitin-protein ligase synoviolin A-like [K10601; EC 2.3.2.27]
  107162432: E3 ubiquitin-protein ligase TRIM37-like isoform X1 [K10608; EC 2.3.2.27]
  107162314: RING-box protein 1A [K03868; EC 2.3.2.32]
  Cul1 (107165762): cullin-1 [K03347]
  SkpA (107161275): S-phase kinase-associated protein 1 [K03094]
  slmb (107163009): beta-TrCP isoform X1 [K03362]
  Skp2 (107162587): LOW QUALITY PROTEIN: S-phase kinase-associated protein 2 [K03875]
  ago (107174204): F-box/WD repeat-containing protein 7 isoform X1 [K10260]
  107161869: cullin-2-like [K03870]
  107167531: cullin-2-like [K03870]
  Cul2 (107167610): cullin-2 [K03870]
  107162387: transcription elongation factor B polypeptide 1 [K03872]
  107162391: transcription elongation factor B polypeptide 1-like isoform X1 [K03872]
  107168759: transcription elongation factor B polypeptide 2 [K03873]
  Vhl (107165969): protein Vhl [K03871]
  107163757: cullin-3-B-like [K03869]
  107169457: cullin-3-like [K03869]
  107169771: cullin-3-like [K03869]
  Cul4 (107166551): cullin-4B [K10609]
  107168436: DNA damage-binding protein 1-like [K10610]
  pic (107173063): DNA damage-binding protein 1 [K10610]
  107161657: DNA excision repair protein ERCC-8-like [K10570]
  abo (107170269): DET1 homolog [K10571]
  Cul5 (107165284): cullin-5 [K10612]
  mr (107162948): anaphase-promoting complex subunit 2 [K03349]
  107166262: cell division cycle protein 20 homolog [K03363]
  107173764: cell division cycle protein 20 homolog [K03363]
  107161764: uncharacterized protein LOC107161764 [K03364]
  fzr (107165856): fizzy-related protein homolog [K03364]
  shtd (107163493): anaphase-promoting complex subunit 1 isoform X1 [K03348]
  Cdc27 (107169259): cell division cycle protein 27 homolog isoform X1 [K03350]
  APC4 (107161757): anaphase-promoting complex subunit 4 [K03351]
  ida (107166626): anaphase-promoting complex subunit 5 [K03352]
  Cdc16 (107168312): cell division cycle protein 16 homolog [K03353]
  APC7 (107169522): anaphase-promoting complex subunit 7 [K03354]
  107172131: cell division cycle protein 23 homolog [K03355]
  107173084: cell division cycle protein 23 homolog [K03355]
  APC10 (107166987): anaphase-promoting complex subunit 10 [K03357]
  107173357: anaphase-promoting complex subunit 13 [K12456]
  107171387: anaphase-promoting complex subunit 15 [K25228]

## Related pathways
  Proteasome
